A KEGG organism pathway
Organism: Glacieibacterium megasporae (Prokaryotes > Bacteria > Alphaproteobacteria > Glacieibacterium)
Genes are placed on KEGG's reference pathway by orthology. The organism may not use every step.

Reactions:
1,3,4,6-Tetrachloro-1,4-cyclohexadiene => 2,4,5-Trichloro-2,5-cyclohexadiene-1-ol. 1,3,4,6-Tetrachloro-1,4-cyclohexadiene + H2O <=> 2,4,5-Trichloro-2,5-cyclohexadiene-1-ol + Hydrochloric acid (R05369, EC 3.8.1.5). Catalysed by haloalkane dehalogenase: KTC28_11425.
2,4,5-Trichloro-2,5-cyclohexadiene-1-ol => 2,5-Dichloro-2,5-cyclohexadiene-1,4-diol. 2,4,5-Trichloro-2,5-cyclohexadiene-1-ol + H2O <=> 2,5-Dichloro-2,5-cyclohexadiene-1,4-diol + Hydrochloric acid (R05370, EC 3.8.1.5). Catalysed by haloalkane dehalogenase: KTC28_11425.
2,5-Dichloro-carboxymethylenebut-2-en-4-olide => 2,5-Dichloro-4-oxohex-2-enedioate. 2,5-Dichloro-carboxymethylenebut-2-en-4-olide + H2O <=> 2,5-Dichloro-4-oxohex-2-enedioate (R06835, EC 3.1.1.45). Catalysed by carboxymethylenebutenolidase: KTC28_17205, KTC28_21915, KTC28_14165.
Chloroacetic acid => Glycolate. Chloroacetic acid + H2O <=> Glycolate + Hydrochloric acid (R05287, EC 3.8.1.3). Catalysed by haloacetate dehalogenase: KTC28_09515.
cis-2-Chloro-4-carboxymethylenebut-2-en-1,4-olide => 2-Chloromaleylacetate. cis-2-Chloro-4-carboxymethylenebut-2-en-1,4-olide + H2O <=> 2-Chloromaleylacetate (R05511, EC 3.1.1.45). Catalysed by carboxymethylenebutenolidase: KTC28_17205, KTC28_21915, KTC28_14165.
trans-4-Carboxymethylenebut-2-en-4-olide => 2-Maleylacetate. trans-4-Carboxymethylenebut-2-en-4-olide + H2O <=> 2-Maleylacetate (R06838, EC 3.1.1.45). Catalysed by carboxymethylenebutenolidase: KTC28_17205, KTC28_21915, KTC28_14165.
cis-4-Carboxymethylenebut-2-en-4-olide => 2-Maleylacetate. cis-4-Carboxymethylenebut-2-en-4-olide + H2O <=> 2-Maleylacetate (R03893, EC 3.1.1.45). Catalysed by carboxymethylenebutenolidase: KTC28_17205, KTC28_21915, KTC28_14165.
Protoanemonin => cis-Acetylacrylate. Protoanemonin + H2O <=> cis-Acetylacrylate (R05510, EC 3.1.1.45). Catalysed by carboxymethylenebutenolidase: KTC28_17205, KTC28_21915, KTC28_14165.
beta-1,2,3,4,5,6-Hexachlorocyclohexane => beta-2,3,4,5,6-Pentachlorocyclohexanol. beta-1,2,3,4,5,6-Hexachlorocyclohexane + H2O <=> beta-2,3,4,5,6-Pentachlorocyclohexanol + Hydrochloric acid (R07669, EC 3.8.1.5). Catalysed by haloalkane dehalogenase: KTC28_11425.
beta-2,3,4,5,6-Pentachlorocyclohexanol => beta-2,3,5,6-Tetrachloro-1,4-cyclohexanediol. beta-2,3,4,5,6-Pentachlorocyclohexanol + H2O <=> beta-2,3,5,6-Tetrachloro-1,4-cyclohexanediol + Hydrochloric acid (R07670, EC 3.8.1.5). Catalysed by haloalkane dehalogenase: KTC28_11425.
2,3,5-Trichlorodienelactone => 2,3,5-Trichloromaleylacetate. 2,3,5-Trichlorodienelactone + H2O <=> 2,3,5-Trichloromaleylacetate (R09136, EC 3.1.1.45). Catalysed by carboxymethylenebutenolidase: KTC28_17205, KTC28_21915, KTC28_14165.

Name of this pathway: Chlorocyclohexane and chlorobenzene degradation - Glacieibacterium megasporae
KEGG pathway pmea00361
Class: Metabolism > Xenobiotics biodegradation and metabolism
